PRPP biosynthesis

Organism: Sphagnum fallax
Source: SfallaxCyc enzyme list, placed on PMN pathways by enzyme name (computationally predicted pathway/genome database)

Identifier: PWY0-662
Synonyms: 5-phosphoribosyl 1-pyrophosphate biosynthesis
Pathway class: Sugar Phosphate Biosynthesis
Linked pathways: D-ribose 5-phosphate -> pentose phosphate pathway (non-oxidative branch) -> ribose phosphorylation
Evidence in the reference record: experimental

Summary (from the reference record of this pathway):
General background: Phosphoribosyl-α-1-diphosphate (PRPP) is the starting point for the de novo biosynthesis of purines (see DENOVOPURINE3-PWY, superpathway of purine nucleotides de novo biosynthesis I) and histidine biosynthesis and is the phosphoribosyl donor involved in the biosynthesis and salvage of pyrimidines (see UMP biosynthesis, pyrimidine salvage pathway) and tryptophan biosynthesis. Therefore PRPP synthases catalyzing PRPP are believed to be essential for all free living organisms [PMID 15820655]. PRPP may be synthesized from ribose 5-phosphate by PRPP synthase or, alternately, by the enzymes phosphopentomutase, ribose 1-phosphokinase (putative), and ribose 1,5-bisphosphokinase as shown in E. coli [PMID 12700258]. About the pathway: The PRPP synthases catalyzing the formation of PRPP from ribose 5-phosphate (RPP) can be divided into two classes. Class 1 comprises the 'classical' PRPP synthases requiring inorganic phosphate (Pi) for maximal activity. Class 2 is a recently discovered novel group of PRPP synthases which do not need Pi for activity, exhibit a low specificity for diphosphoryl donors and lack allosteric regulation [PMID 11278632] [PMID 11604537]. The genes encoding four isoforms of 5-phospho-D-ribosyl alpha-1-diphosphate synthase, i.e. PRPP synthases 1 to 4 have been identified in Arabidopsis thaliana and partially characterized. PRPP synthases 1 and 2 belong to the classic class I and reach maximal activity only when provided with Pi whereas PRPP synthases 3 and 4 were independent of Pi for activity [PMID 10082968]. The occurrence of those two classes of PRPP synthases in plants has been discussed as a functional redundancy that may support the PRPP formation over a wide range and more independent of intracellular Pi concentrations.

Steps:
1. D-ribose 5-phosphate + ATP => H+ + 5-phospho-α-D-ribose 1-diphosphate + AMP (EC 2.7.6.1; PRPPSYN-RXN)
   enzyme: ribose-phosphate diphosphokinase, encoded by Sphfalx05G127500, Sphfalx13G078300, Sphfalx08G044500, Sphfalx03G076300, Sphfalx10G066600, Sphfalx19G055600

Genes (6): Sphfalx05G127500, Sphfalx13G078300, Sphfalx08G044500, Sphfalx03G076300, Sphfalx10G066600, Sphfalx19G055600
